A KEGG organism pathway
Organism: Corynebacterium glutamicum ATCC 13032 (Bielefeld) (Prokaryotes > Bacteria > Actinomycetota > Corynebacterium)
Projected from a reference pathway through KEGG orthologs, so not all of it need apply to this organism.

Genes
* secY (cg0647): preprotein translocase subunit SecY [K03076]
* secE (cg0561): SecE subunit of protein translocation complex [K03073]
* secG (cg1786): Preprotein translocase SecG subunit [K03075]
* secD (cg1867): Preprotein translocase subunit SecD [K03072]
* secF (cg1865): Preprotein translocase subunit SecF [K03074]
* secN (cg1868): Preprotein translocase subunit YajC homolog [K03210]
* cg3252: putative preprotein translocase subunit YidC, SpoIIIJ homolog [K03217]
* cg3429: Preprotein translocase subunit YidC [K03217]
* secA (cg0868): PREPROTEIN TRANSLOCASE SUBUNIT SECA [K03070; EC 7.4.2.8]
* secA2 (cg1629): Similar to preprotein translocase subunit SecA [K03070; EC 7.4.2.8]
* srp (cg2257): Signal recognition particle GTPase [K03106; EC 3.6.5.4]
* ftsY (cg2262): Signal recognition particle GTPase [K03110]
* cg3381: Sec-independent protein secretion pathway component [K03116]
* tatX (cg1685): Sec-independent protein secretion pathway component [K03116]
* cg1273: conserved hypothetical protein [K03117]
* tatC (cg1684): Sec-independent protein secretion pathway component [K03118]
* lepB (cg2232): PROBABLE SIGNAL PEPTIDASE I (SPASE I) [K03100; EC 3.4.21.89]
* lspA (cg2347): LIPOPROTEIN SIGNAL PEPTIDASE [K03101; EC 3.4.23.36]

The pathway described above: Protein export - Corynebacterium glutamicum ATCC 13032 (Bielefeld)
KEGG pathway cgb03060
Class: Genetic Information Processing > Folding, sorting and degradation
